MapMan bin: Lipid metabolism > glycerolipid biosynthesis > phosphatidylethanolamine > mitochondrial phosphatidylserine decarboxylation pathway > phosphatidylserine-transfer-dependent route > UPS2-Mdm35 phospholipid transfer complex
Species: Physcomitrium patens
Database: MapMan bin assignment (PLAZA 5.0)
Identifier: 5.2.4.3.1.1
Parent bin: Lipid metabolism > glycerolipid biosynthesis > phosphatidylethanolamine > mitochondrial phosphatidylserine decarboxylation pathway > phosphatidylserine-transfer-dependent route
Child terms with annotated genes: Lipid metabolism > glycerolipid biosynthesis > phosphatidylethanolamine > mitochondrial phosphatidylserine decarboxylation pathway > phosphatidylserine-transfer-dependent route > UPS2-Mdm35 phospholipid transfer complex > component UPS2 (2)

Lipid metabolism > glycerolipid biosynthesis > phosphatidylethanolamine > mitochondrial phosphatidylserine decarboxylation pathway > phosphatidylserine-transfer-dependent route > UPS2-Mdm35 phospholipid transfer complex > component UPS2 (2):
LOC112281131, LOC112291685
